# Chloroalkane and chloroalkene degradation - Mycolicibacterium madagascariense
KEGG pathway mmag00625
Organism: Mycolicibacterium madagascariense (Prokaryotes > Bacteria > Actinomycetota > Mycolicibacterium)
The steps and any description are KEGG's general ones. This genome's genes are matched to them by orthology.
Class: Metabolism > Xenobiotics biodegradation and metabolism

## Reactions
- Formaldehyde => Formate. Formaldehyde + NAD+ + H2O <=> Formate + NADH + H+ (R00604, EC 1.2.1.46). Catalysed by glutathione-independent formaldehyde dehydrogenase: fdh (MMAD_03040), fdhA-2 (MMAD_05990).
- 1,2-Dichloroethane => 2-Chloroethanol. 1,2-Dichloroethane + H2O <=> 2-Chloroethanol + Hydrochloric acid (R05284, EC 3.8.1.5). Catalysed by haloalkane dehalogenase: dhaA (MMAD_38310), MMAD_50750.
- Chloroacetaldehyde => Chloroacetic acid. Chloroacetaldehyde + NAD+ + H2O <=> Chloroacetic acid + NADH + H+ (R05286, EC 1.2.1.3). Catalysed by aldehyde dehydrogenase (NAD+): MMAD_39040, MMAD_47280, MMAD_53600, MMAD_55800, MMAD_05220, MMAD_16080, MMAD_16220.
- Chloroacetic acid => Glycolate. Chloroacetic acid + H2O <=> Glycolate + Hydrochloric acid (R05287, EC 3.8.1.2). Catalysed by 2-haloacid dehalogenase: dehII_2 (MMAD_53630), MMAD_01800, dehII_1 (MMAD_09720).
- trans-1,3-Dichloropropene => trans-3-Chloro-2-propene-1-ol. trans-1,3-Dichloropropene + H2O <=> trans-3-Chloro-2-propene-1-ol + Hydrochloric acid (R05367, EC 3.8.1.5). Catalysed by haloalkane dehalogenase: dhaA, MMAD_50750.
- trans-3-Chloro-2-propene-1-ol => trans-3-Chloroallyl aldehyde. trans-3-Chloro-2-propene-1-ol + NAD+ <=> trans-3-Chloroallyl aldehyde + NADH + H+ (R05233, EC 1.1.1.1). Catalysed by alcohol dehydrogenase: MMAD_07190, adh_2 (MMAD_17860); S-(hydroxymethyl)glutathione dehydrogenase / alcohol dehydrogenase: MMAD_47350, MMAD_55040.
- trans-3-Chloroallyl aldehyde => trans-3-Chloroacrylic acid. trans-3-Chloroallyl aldehyde + H2O <=> trans-3-Chloroacrylic acid + 2 H+ (R05237, EC 1.2.1.3). Catalysed by aldehyde dehydrogenase (NAD+): MMAD_39040, MMAD_47280, MMAD_53600, MMAD_55800, MMAD_05220, MMAD_16080, MMAD_16220.
- cis-1,3-Dichloropropene => cis-3-Chloro-2-propene-1-ol. cis-1,3-Dichloropropene + H2O <=> cis-3-Chloro-2-propene-1-ol + Hydrochloric acid (R05368, EC 3.8.1.5). Catalysed by haloalkane dehalogenase: dhaA, MMAD_50750.
- cis-3-Chloro-2-propene-1-ol => cis-3-Chloroallyl aldehyde. cis-3-Chloro-2-propene-1-ol + NAD+ <=> cis-3-Chloroallyl aldehyde + NADH + H+ (R05234, EC 1.1.1.1). Catalysed by alcohol dehydrogenase: MMAD_07190, adh_2; S-(hydroxymethyl)glutathione dehydrogenase / alcohol dehydrogenase: MMAD_47350, MMAD_55040.
- cis-3-Chloroallyl aldehyde => cis-3-Chloroacrylic acid. cis-3-Chloroallyl aldehyde + H2O <=> cis-3-Chloroacrylic acid + 2 H+ (R05238, EC 1.2.1.3). Catalysed by aldehyde dehydrogenase (NAD+): MMAD_39040, MMAD_47280, MMAD_53600, MMAD_55800, MMAD_05220, MMAD_16080, MMAD_16220.

## Other genes on the map
- adh_1 (MMAD_13590): alcohol dehydrogenase
